L-phenylalanine degradation in Chloracidobacterium thermophilum B

Class: Amino-acid degradation. Proteins placed by automatic annotation (unreviewed entries).

Other members. Genes: Cabther_B0301 (G2LKU8)
